Teichoic acid biosynthesis - Anaerotignum sp. MB30-C6
KEGG pathway anv00552
Organism: Anaerotignum sp. MB30-C6 (Prokaryotes > Bacteria > Clostridia > Anaerotignum)
Genes are placed on KEGG's reference pathway by orthology. The organism may not use every step.
Class: Metabolism > Glycan biosynthesis and metabolism

## Reactions
di-trans,poly-cis-Undecaprenyl diphosphate => di-trans,poly-cis-Undecaprenyl phosphate. di-trans,poly-cis-Undecaprenyl diphosphate + H2O <=> di-trans,poly-cis-Undecaprenyl phosphate + Orthophosphate (R05627, EC 3.6.1.27). Catalysed by undecaprenyl-diphosphatase: RBQ60_04335, RBQ60_08920; undecaprenyl-diphosphatase: RBQ60_14690.
UDP-N-acetyl-D-glucosamine + di-trans,poly-cis-Undecaprenyl phosphate => N-Acetyl-alpha-D-glucosaminyl-diphospho-ditrans,octacis-undecaprenol. UDP-N-acetyl-D-glucosamine + di-trans,poly-cis-Undecaprenyl phosphate <=> N-Acetyl-alpha-D-glucosaminyl-diphospho-ditrans,octacis-undecaprenol + UMP (R12859, EC 2.7.8.33). Catalysed by UDP-GlcNAc:undecaprenyl-phosphate/decaprenyl-phosphate GlcNAc-1-phosphate transferase: RBQ60_01610.
N-Acetyl-alpha-D-glucosaminyl-diphospho-ditrans,octacis-undecaprenol + UDP-N-acetyl-D-mannosamine => N-Acetyl-beta-D-mannosaminyl-(1->4)-N-acetyl-alpha-D-glucosaminyl-diphospho-ditrans,octacis-undecaprenol. UDP-N-acetyl-D-mannosamine + N-Acetyl-alpha-D-glucosaminyl-diphospho-ditrans,octacis-undecaprenol <=> N-Acetyl-beta-D-mannosaminyl-(1->4)-N-acetyl-alpha-D-glucosaminyl-diphospho-ditrans,octacis-undecaprenol + UDP (R06129, EC 2.4.1.187). Catalysed by N-acetylglucosaminyldiphosphoundecaprenol N-acetyl-beta-D-mannosaminyltransferase: RBQ60_02010.
UDP-D-glucose + 1,2-Diacyl-sn-glycerol => alpha-Glc-DAG. UDP-D-glucose + 1,2-Diacyl-sn-glycerol <=> UDP + alpha-Glc-DAG (R12902, EC 2.4.1.337). Catalysed by 1,2-diacylglycerol 3-alpha-glucosyltransferase: RBQ60_12615.

## Other genes on the map
RBQ60_14810: LCP family protein [K01005; EC 2.7.8.-]
RBQ60_01950: LCP family protein [K01005; EC 2.7.8.-]
RBQ60_01955: LCP family protein [K01005; EC 2.7.8.-]
